Organism: Musa acuminata
Source: MapMan bin assignment (PLAZA 5.0)

Genes assigned to this bin (1):
- Ma03_g30280

MapMan bin: Protein biosynthesis > ribosome biogenesis > large ribosomal subunit (LSU) > LSU processome > pre-60S ribosomal subunit nuclear assembly > assembly factor (NLE)
Identifier: 17.1.2.2.1.12
Parent bin: Protein biosynthesis > ribosome biogenesis > large ribosomal subunit (LSU) > LSU processome > pre-60S ribosomal subunit nuclear assembly
